Organism: Lupinus albus
Source: MapMan bin assignment (PLAZA 5.0)

Genes assigned to this bin (3):
- Lalb_Chr14g0366821
- Lalb_Chr03g0029371
- Lalb_Chr19g0135311

MapMan bin: Cell wall organisation > cell wall proteins > expansin activities > beta-class expansin
Identifier: 21.4.2.3
Parent bin: Cell wall organisation > cell wall proteins > expansin activities
